A KEGG organism pathway
Organism: Natronomonas salina (Prokaryotes > Archaea > Methanobacteriota > Natronomonas)
Derived from the reference map by orthology, which does not show that the pathway is active here.

Reaction sequence 1
1) Pimeloyl-[acyl-carrier protein] => 8-Amino-7-oxononanoate. Pimeloyl-[acyl-carrier protein] + L-Alanine <=> 8-Amino-7-oxononanoate + Acyl-carrier protein + CO2 (R10124, EC 2.3.1.47). Catalysed by 8-amino-7-oxononanoate synthase: HWV07_01000.
2) New starting compound: Pimeloyl-CoA => 8-Amino-7-oxononanoate. Pimeloyl-CoA + L-Alanine <=> 8-Amino-7-oxononanoate + CoA + CO2 (R03210, EC 2.3.1.47). Catalysed by 8-amino-7-oxononanoate synthase: HWV07_01000.
3) 8-Amino-7-oxononanoate => 8-Amino-7-(carboxyamino)nonanoate. 8-Amino-7-oxononanoate + Protein lysine + CO2 <=> 8-Amino-7-(carboxyamino)nonanoate + [Protein]-(S)-2-amino-6-oxohexanoate (R12935, EC 2.6.1.121). Catalysed by 8-amino-7-oxononanoate carboxylating dehydrogenase: HWV07_00995.
4) 8-Amino-7-(carboxyamino)nonanoate => Dethiobiotin. 8-Amino-7-(carboxyamino)nonanoate + ATP <=> Dethiobiotin + ADP + Orthophosphate (R12934, EC 6.3.3.3). Catalysed by dethiobiotin synthetase: bioD (HWV07_01005).
5) Dethiobiotin => Biotin. Dethiobiotin + Sulfur donor + 2 S-Adenosyl-L-methionine + 2 e- + 2 H+ <=> Biotin + 2 L-Methionine + 2 5'-Deoxyadenosine (R01078, EC 2.8.1.6). Catalysed by biotin synthase: bioB (HWV07_00990).

Further reactions
* 3-Ketoglutaryl-[acp] methyl ester => 3-Hydroxyglutaryl-[acp] methyl ester. 3-Ketoglutaryl-[acp] methyl ester + NADPH + H+ <=> 3-Hydroxyglutaryl-[acp] methyl ester + NADP+ (R10116, EC 1.1.1.100). Catalysed by 3-oxoacyl-[acyl-carrier protein] reductase: HWV07_18220, HWV07_02675, HWV07_11895, HWV07_16555.
* 3-Ketopimeloyl-[acp] methyl ester => 3-Hydroxypimeloyl-[acp] methyl ester. 3-Ketopimeloyl-[acp] methyl ester + NADPH + H+ <=> 3-Hydroxypimeloyl-[acp] methyl ester + NADP+ (R10120, EC 1.1.1.100). Catalysed by 3-oxoacyl-[acyl-carrier protein] reductase: HWV07_18220, HWV07_02675, HWV07_11895, HWV07_16555.
* 7,8-Diaminononanoate => Dethiobiotin. ATP + 7,8-Diaminononanoate + CO2 <=> ADP + Orthophosphate + Dethiobiotin (R03182, EC 6.3.3.3). Catalysed by dethiobiotin synthetase: bioD.
* Biotin => Biotinyl-5'-AMP. ATP + Biotin <=> Diphosphate + Biotinyl-5'-AMP (R01074, EC 6.3.4.15). Catalysed by BirA family transcriptional regulator, biotin operon repressor / biotin---[acetyl-CoA-carboxylase] ligase: HWV07_18960.
* Biotinyl-5'-AMP => Holo-[carboxylase]. Biotinyl-5'-AMP + Apo-[carboxylase] <=> AMP + Holo-[carboxylase] (R05145, EC 6.3.4.15). Catalysed by BirA family transcriptional regulator, biotin operon repressor / biotin---[acetyl-CoA-carboxylase] ligase: HWV07_18960.

This pathway is Biotin metabolism - Natronomonas salina.
KEGG pathway nsal00780
Class: Metabolism > Metabolism of cofactors and vitamins

Biotin (vitamin H or vitamin B7) is the essential cofactor of biotin-dependent carboxylases, such as pyruvate carboxylase and acetyl-CoA carboxylase. Mammals cannot synthesize biotin, while in bacteria, fungi, and plants it is synthesized from pimelate thioester through different pathways. In E. coli and many organisms, pimelate thioester is derived from malonyl-ACP. The pathway starts with the methylation to malonyl-ACP methyl ester, followed by the fatty acid chain elongation cycle to form pimeloyl-ACP methyl ester, which is then demethylated to form pimeloyl-ACP. Pimeloyl-ACP is converted to biotin through the final four steps in the biotin bicyclic ring assembly, which are conserved among biotin-producing organisms. In B. subtilis, biotin is derived from pimeloyl-ACP formed by oxidative cleavage of long-chain acyl-ACPs. Some bacteria synthesize biotin from pimeloyl-CoA derived from pimelate. Biotin is covalently attached to biotin-dependent carboxylase by biotin protein ligase, also known as holocarboxylase synthase in mammals, to form an active holocarboxylase. After degradation of the biotinylated carboxylase into biocytin, it is further degraded by biotinidase to release free biotin, which is recycled in holocarboxylase synthesis. Biotin is catabolized by beta-oxidation of the valeric acid side chain or oxidation of sulfur in the heterocyclic ring.

Modules complete in this genome
* Biotin biosynthesis, BioU pathway, pimeloyl-ACP/CoA => biotin (M00950)
